Fatty acid biosynthesis in Anoxybacillus tengchongensis

Class: Lipid metabolism. Proteins placed by automatic annotation (unreviewed entries).

Member: beta-ketoacyl-[acyl-carrier-protein] synthase III (EC 2.3.1.180); branched-chain beta-ketoacyl-[acyl-carrier-protein] synthase (EC 2.3.1.300). Genes: fabH (HNQ82_001546, A0A7W9YS88)
  malonyl-[ACP] + acetyl-CoA + H(+) = 3-oxobutanoyl-[ACP] + CO2 + CoA [RHEA:12080]
  2-methylpropanoyl-CoA + malonyl-[ACP] + H(+) = 4-methyl-3-oxopentanoyl-[ACP] + CO2 + CoA [RHEA:42268]
  3-methylbutanoyl-CoA + malonyl-[ACP] + H(+) = 5-methyl-3-oxohexanoyl-[ACP] + CO2 + CoA [RHEA:42272]
  (2S)-2-methylbutanoyl-CoA + malonyl-[ACP] + H(+) = (4S)-4-methyl-3-oxohexanoyl-[ACP] + CO2 + CoA [RHEA:42276]
Member: 3-oxoacyl-[acyl-carrier-protein] reductase (EC 1.1.1.100). Genes: HNQ82_000641 (A0A7W9YPJ5)
  a (3R)-hydroxyacyl-[ACP] + NADP(+) = a 3-oxoacyl-[ACP] + NADPH + H(+) [RHEA:17397]
Member: beta-ketoacyl-[acyl-carrier-protein] synthase I (EC 2.3.1.41); beta-ketoacyl-[acyl-carrier-protein] synthase II (EC 2.3.1.179). Genes: HNQ82_001547 (A0A7X0D9H4)
  a fatty acyl-[ACP] + malonyl-[ACP] + H(+) = a 3-oxoacyl-[ACP] + holo-[ACP] + CO2 [RHEA:22836]
  (9Z)-hexadecenoyl-[ACP] + malonyl-[ACP] + H(+) = 3-oxo-(11Z)-octadecenoyl-[ACP] + holo-[ACP] + CO2 [RHEA:55040]
Other members. Genes: acpP (HNQ82_000640, A0A7W9YPK0), HNQ82_000161 (A0A7W9YPM3)
